Prednisone ADME

Organism: Mus musculus
Source: Reactome R-MMU-9757110

Inferred computationally, by protein orthology, from the curated human pathway; names of forms and residue numbers follow that pathway's proteins.

Part of: Drug ADME

PMID: 378499, 17387693, 12466373, 31701669, 9543163, 7588203, 25800201

Steps in order:

(1) ABCB1 transports xenobiotics out of the cell
Equation: H2O [cytosol] + ATP [cytosol] + xenobiotics (ABCB1) [cytosol] → ADP [cytosol] + xenobiotics (ABCB1) [extracellular region] + Pi [cytosol]
Catalyst: ABCB1 (Abcb1a) [plasma membrane], ATPase-coupled transmembrane transporter activity (EC 7.2.2)
Negative regulators: ABCB1:ABCB1 inhibitors [plasma membrane]
Where:
  xenobiotics (ABCB1) = any of actinomycin D, azithromycin, bisantrene, budesonide, colchicine, daunorubicin, DEXA, docetaxel, doxorubicin, erythromycin, etoposide, gramicidin D, imatinib, irinotecan, melphalan, methylprednisolone, paclitaxel, PREDL, prednisone, ramipril, ramiprilat, temozolomide, teniposide, vinblastine, vincristine
  actinomycin D = Dactinomycin [PubChem Compound:457193]
  azithromycin = azithromycin [Guide to Pharmacology:6510]
  bisantrene = bisantrene [PubChem Compound:5351322]
  budesonide = budesonide [Guide to Pharmacology:7434]
  colchicine = colchicine [Guide to Pharmacology:2367]
  daunorubicin = daunorubicin [Guide to Pharmacology:7063]
  DEXA = dexamethasone [Guide to Pharmacology:2768]
  docetaxel = docetaxel [Guide to Pharmacology:6809]
  doxorubicin = doxorubicin [Guide to Pharmacology:7069]
  erythromycin = erythromycin [Guide to Pharmacology:1456]
  etoposide = etoposide [Guide to Pharmacology:6815]
  gramicidin D = gramicidin D [PubChem Compound:45267103]
  imatinib = imatinib [Guide to Pharmacology:5687]
  irinotecan = irinotecan [Guide to Pharmacology:6823]
  melphalan = melphalan [Guide to Pharmacology:7620]
  methylprednisolone = methylprednisolone [Guide to Pharmacology:7088]
  paclitaxel = paclitaxel [Guide to Pharmacology:2770]
  PREDL = prednisolone [Guide to Pharmacology:2866]
  prednisone = prednisone [Guide to Pharmacology:7096]
  ramipril = ramipril [Guide to Pharmacology:6339]
  ramiprilat = ramiprilat [Guide to Pharmacology:6344]
  temozolomide = temozolomide [Guide to Pharmacology:7301]
  teniposide = teniposide [Guide to Pharmacology:6843]
  vinblastine = vinblastine [Guide to Pharmacology:6851]
  vincristine = vincristine [Guide to Pharmacology:6785]
  ABCB1:ABCB1 inhibitors = complex of ABCB1 inhibitors, ABCB1 (Abcb1a)
  ABCB1 inhibitors = any of verapamil, cyclosporin A, quinine, PSC833, VX-710, XR9576, elacridar, LY335979, CBT-1, laniquidar
  verapamil = verapamil [Guide to Pharmacology:2406]
  cyclosporin A = cyclosporin A [Guide to Pharmacology:1024]
  quinine = quinine [Guide to Pharmacology:2510]
  PSC833 = valspodar [Guide to Pharmacology:11745]
  VX-710 = biricodar [Guide to Pharmacology:11741]
  XR9576 = tariquidar [PubChem Compound:148201]
  elacridar = elacridar [PubChem Compound:119373]
  LY335979 = zosuquidar [PubChem Compound:3036703]
  CBT-1 = tetrandrine [PubChem Compound:73078]
  laniquidar = laniquidar [PubChem Compound:6450806]
PMID: 11504826, 29018094, 20583968, 28289287, 29145976, 23041352, 19447222, 20190787, 32981041, 10331089, 23063411, 19862647, 12379510, 2900833, 1356264, 15472518, 9816258, 2898143, 20621639, 3472246, 1352877, 10716986, 1968359, 9652413, 12604685, 2876781, 28132103, 1359686, 22344233, 18282684, 3457471, 26208431, 10484077, 25760620, 7865904, 2570070, 27190212, 14661924, 11902585, 10665657, 15175422
Next: step 2, step 6, step 7, step 4

(2) ALB binds PREDL
Equation: ALB + PREDL → PREDL:ALB
Compartment: extracellular region
Where:
  PREDL:ALB = complex of PREDL, ALB
PMID: 7073761, 6492791, 7400951, 3593903
Next: step 3

(3) PREDL:ALB dissociates
Equation: PREDL:ALB → ALB + PREDL
Compartment: extracellular region
PMID: 6492791, 7195405
Next: step 4

(4) ALB binds PREDN
Equation: ALB + prednisolone → PREDN:ALB
Compartment: extracellular region
Where:
  prednisolone = prednisone [Guide to Pharmacology:7096]
  PREDN:ALB = complex of ALB, prednisolone
PMID: 6492791, 3593903, 15904907
Next: step 5

(5) PREDN:ALB dissociates
Equation: PREDN:ALB → ALB + prednisolone
Compartment: extracellular region
PMID: 6492791, 7195405
Next: step 2

(6) SERPINA6 binds PREDN
Equation: Serpina6 + prednisolone → PREDN:SERPINA6
Compartment: extracellular region
Where:
  PREDN:SERPINA6 = complex of Serpina6, prednisolone
PMID: 3709632, 6492791, 18513745, 27411675, 7310640, 3593903, 7195405

(7) SERPINA6 binds PREDL
Equation: Serpina6 + PREDL → PREDL:SERPINA6
Compartment: extracellular region
Where:
  PREDL:SERPINA6 = complex of Serpina6, PREDL
PMID: 3709632, 6492791, 18513745, 27411675, 7400951, 7310640, 3593903, 7195405

(8) HSD11B1 hydrogenates PREDN to PREDL in hepatic cell
Equation: H+ + NADPH + prednisone → prednisolone + NADP+
Compartment: cytosol
Catalyst: HSD11B1 dimer [endoplasmic reticulum membrane], 11-beta-hydroxysteroid dehydrogenase (NADP+) activity (EC 1.1.1.146)
Where:
  HSD11B1 dimer = complex of 2 Hsd11b1
PMID: 12466373, 9543163, 17200165, 7588203
Next: step 11

(9) HSD11B2 dehydrogenates PREDL to PREDN
Equation: prednisolone + NADP+ → H+ + NADPH + prednisone
Compartment: cytosol
Catalyst: HSD11B2 dimer [endoplasmic reticulum membrane], 11-beta-hydroxysteroid dehydrogenase (NADP+) activity (EC 1.1.1.146)
Where:
  HSD11B2 dimer = complex of 2 Hsd11b2
PMID: 12466373, 9543163, 7588203
Next: step 10

(10) ABCB1 transports PREDN,PREDL out of kidney cells
Equation: PREDN,PREDL (kidney cell) [cytosol] + H2O [cytosol] + ATP [cytosol] → ADP [cytosol] + PREDN,PREDL [extracellular region] + Pi [cytosol]
Catalyst: ABCB1 (Abcb1a) [plasma membrane], ATPase-coupled transmembrane transporter activity (EC 7.2.2)
Where:
  PREDN,PREDL (kidney cell) = any of prednisone, prednisolone
  PREDN,PREDL = any of prednisolone, PREDL
PMID: 2898143, 14661924, 12379510

(11) ABCB1 transports PREDN,PREDL out of hepatic cells
Equation: PREDN,PREDL (hepatocyte) [cytosol] + H2O [cytosol] + ATP [cytosol] → ADP [cytosol] + PREDN,PREDL [extracellular region] + Pi [cytosol]
Catalyst: ABCB1 (Abcb1a) [plasma membrane], ATPase-coupled transmembrane transporter activity (EC 7.2.2)
Where:
  PREDN,PREDL (hepatocyte) = any of prednisone, prednisolone
PMID: 2898143, 14661924, 12379510

(12) CYP3A4 oxidizes PREDN,PREDL
Equation: PREDN,PREDL (hepatocyte) + O2 → H+ + H2O + 6βOH-PREDN,PREDL
Compartment: cytosol
Catalyst: Homologues of CYP3A4 [endoplasmic reticulum membrane], steroid hydroxylase activity
Where:
  6βOH-PREDN,PREDL = any of 6βOH-PREDN, 6βOH-PREDL
  6βOH-PREDN = 6beta-hydroxyprednisone
  6βOH-PREDL = 6beta-hydroxyprednisolone
  Homologues of CYP3A4 = any of CYP3A4 (Cyp3a57), CYP3A4 (Cyp3a59), CYP3A4 (Cyp3a25), CYP3A4 (Cyp3a11), CYP3A4 (Cyp3a13), CYP3A4 (Cyp3a16), CYP3A4 (Cyp3a44), CYP3A4 (Cyp3a41a)
PMID: 10673364, 21490593, 10729196, 2639662, 12673034
Next: step 14

(13) AKR1C1 hydrogenates PREDN,PREDL
Equation: PREDN,PREDL (hepatocyte) + H+ + NADPH → 20H-PREDN,PREDL + NADP+
Compartment: cytosol
Catalyst: Homologues of AKR1C1, steroid dehydrogenase activity, acting on the CH-OH group of donors, NAD or NADP as acceptor (EC 1.1.1)
Where:
  20H-PREDN,PREDL = any of 20αH-PREDN, 20βH-PREDN, 20αH-PREDL, 20βH-PREDL
  20αH-PREDN = 20alpha-dihydroprednisone
  20βH-PREDN = 20beta-dihydroprednisone
  20αH-PREDL = 20alpha-dihydroprednisolone
  20βH-PREDL = 20beta-dihydroprednisolone
  Homologues of AKR1C1 = any of AKR1C1 (Akr1c19), AKR1C4 (Akr1c6), AKR1C1 (Akr1cl), AKR1C1 (Akr1c18), AKR1C1 (Akr1c13), AKR1C1 (Akr1c20), AKR1C1 (Akr1c21), AKR1C1 (Akr1c14), AKR1C1 (Akr1c12)
PMID: 30137266, 31701669
Next: step 14

(14) UGT2B7,2B17,1A3 glucuronidates PRED metabolites
Equation: PRED metabolites + UDP-GlcA → H+ + UDP + glucuronidated PRED metabolite
Compartment: cytosol
Catalyst: UGT2B7,2B17,1A3 [endoplasmic reticulum membrane], glucuronosyltransferase activity (EC 2.4.1.17)
Where:
  PRED metabolites = any of prednisone, prednisolone, 6βOH-PREDN, 6βOH-PREDL, 20αH-PREDN, 20αH-PREDL, 20βH-PREDN, 20βH-PREDL
  UDP-GlcA = UDP-alpha-D-glucuronate(3-)
  UGT2B7,2B17,1A3 = any of Homologues of UGT2B7, Homologues of UGT2B17, Homologues of UGT1A4
  Homologues of UGT2B7 = any of Ugt2b34(24-529), Ugt2b1(24-529)
  Homologues of UGT2B17 = any of Ugt2b17 (Ugt2b5), Ugt2b36, Ugt2b35, Ugt2b37, Ugt2b38
  Homologues of UGT1A4 = any of Ugt1a5, Ugt1a2
PMID: 31701669, 25800201

Members (31): Abcb1a, Akr1c12, Akr1c13, Akr1c14, Akr1c18, Akr1c19, Akr1c20, Akr1c21, Akr1c6, Akr1cl, Alb, Cyp3a11, Cyp3a13, Cyp3a16, Cyp3a25, Cyp3a41a, Cyp3a44, Cyp3a57, Cyp3a59, Hsd11b1, Hsd11b2, Serpina6, Ugt1a2, Ugt1a5, Ugt2b1, Ugt2b34, Ugt2b35, Ugt2b36, Ugt2b37, Ugt2b38, Ugt2b5